Methionine and cysteine metabolism in Aliivibrio fischeri MJ11
Subsystem of AGORA2 Aliivibrio fischeri MJ11, a genome-scale metabolic model of Aliivibrio fischeri MJ11, version 2.01. It holds 18 reactions and 16 genes.

- 5 Methyltetrahydropteroyltri L glutamate + S-Adenosyl-L-homocysteine + H+ ⇌ S-Adenosyl-L-methionine + Tetrahydropteroyltri L glutamate in the cytosol. Methyltransferase (EC 2.1.1.-), encoded by Aliivibrio_fischeri_MJ11__.RAST.CDS.1786.
- S-Adenosyl-L-homocysteine + H2O ⇌ Adenine + S-Ribosyl-L-homocysteine in the cytosol. S-adenosylhomocysteine nucleosidase reversible (EC 3.2.2.9), encoded by Aliivibrio_fischeri_MJ11__.RAST.CDS.2172 and Aliivibrio_fischeri_MJ11__.RAST.CDS.2172.
- S-Ribosyl-L-homocysteine → 4,5-dihydroxy-2,3-pentanedione + L-homocysteine in the cytosol. S-ribosylhomocysteine cleavage enzyme (EC 4.4.1.21), encoded by Aliivibrio_fischeri_MJ11__.RAST.CDS.536.
- 5-Methyltetrahydrofolate + L-homocysteine ⇌ H+ + L-methionine + 5,6,7,8-Tetrahydrofolate in the cytosol. 5-MethyltetrahydrofolateL-homocysteine S-methyltransferase (EC 2.1.1.13), encoded by Aliivibrio_fischeri_MJ11__.RAST.CDS.326.
- ATP + H2O + L-methionine → S-Adenosyl-L-methionine + phosphate + Diphosphate in the cytosol. Methionine Adenosyltransferase (EC 2.5.1.6), encoded by Aliivibrio_fischeri_MJ11__.RAST.CDS.427.
- L-Methionine Sulfoxide + Reduced thioredoxin ⇌ H2O + L-methionine + Oxidized thioredoxin in the cytosol. L-methionine-S-oxide reductase, reversible (EC 1.8.4.13, 1.8.4.14), encoded by Aliivibrio_fischeri_MJ11__.RAST.CDS.2628 or Aliivibrio_fischeri_MJ11__.RAST.CDS.322.
- O-Acetyl-L-serine + Reduced thioredoxin + thiosulfate(2-) ⇌ Acetate + L-cysteine + H+ + Sulfite + Oxidized thioredoxin in the cytosol. cysteine synthase (Thiosulfate) (EC 2.5.1.47), encoded by Aliivibrio_fischeri_MJ11__.RAST.CDS.1966.
- L-cysteine + H2O → Hydrogen sulfide + Ammonium + Pyruvate in the cytosol. Cysteine Desulfhydrase (EC 4.4.1.1), encoded by Aliivibrio_fischeri_MJ11__.RAST.CDS.1224.
- O-Acetyl-L-serine + Hydrogen sulfide → Acetate + L-cysteine + H+ in the cytosol. cysteine synthase (EC 2.5.1.47), encoded by Aliivibrio_fischeri_MJ11__.RAST.CDS.1966.
- O-Acetyl-L-homoserine + L-cysteine → Acetate + L-cystathionine + H+ in the cytosol. O-Acetyl-L-homoserine succinate-lyase (adding cysteine) (EC 2.5.1.48), encoded by Aliivibrio_fischeri_MJ11__.RAST.CDS.2307.
- L-cystathionine + H2O → L-homocysteine + Ammonium + Pyruvate in the cytosol. cystathionine b-lyase (EC 4.4.1.8), encoded by Aliivibrio_fischeri_MJ11__.RAST.CDS.1224.
- 5 Methyltetrahydropteroyltri L glutamate + L-homocysteine → L-methionine + Tetrahydropteroyltri L glutamate in the cytosol. 5 methyltetrahydropteroyltriglutamate homocysteine S methyltransferase (EC 2.1.1.14), encoded by Aliivibrio_fischeri_MJ11__.RAST.CDS.1786.
- L-cysteine + O-Succinyl-L-homoserine ⇌ L-cystathionine + H+ + Succinate in the cytosol. O-succinylhomoserine lyase reversible (EC 4.2.99.9), encoded by Aliivibrio_fischeri_MJ11__.RAST.CDS.2307.
- H2O + O-Succinyl-L-homoserine ⇌ 2-Oxobutanoate + H+ + Ammonium + Succinate in the cytosol. O-succinylhomoserine lyase (elimination), reversible (EC 4.2.99.9), encoded by Aliivibrio_fischeri_MJ11__.RAST.CDS.2307.
- L-homoserine + Succinyl-CoA → CoA + O-Succinyl-L-homoserine in the cytosol. homoserine O-succinyltransferase (EC 2.3.1.46), encoded by Aliivibrio_fischeri_MJ11__.RAST.CDS.2108.
- Phosphoadenosine phosphosulfate + Reduced thioredoxin → 2 H+ + adenosine 3,5-bismonophosphate(4-) + Sulfite + Oxidized thioredoxin in the cytosol. RE3009C, encoded by Aliivibrio_fischeri_MJ11__.RAST.CDS.301 and unknown gene.
- Acetyl-CoA + L-serine → O-Acetyl-L-serine + CoA in the cytosol. Serine acetyltransferase (EC 2.3.1.30), encoded by Aliivibrio_fischeri_MJ11__.RAST.CDS.2388 or Aliivibrio_fischeri_MJ11__.RAST.CDS.182.
- L-serine → Ammonium + Pyruvate in the cytosol. L-Serine Ammonia-Lyase Ec:4.3.1.17, encoded by (Aliivibrio_fischeri_MJ11__.RAST.CDS.3679 or Aliivibrio_fischeri_MJ11__.RAST.CDS.1212) and (Aliivibrio_fischeri_MJ11__.RAST.CDS.1212 or Aliivibrio_fischeri_MJ11__.RAST.CDS.3679).